Myo-inositol biosynthesis in Lachancea fermentati

Class: Polyol metabolism. Proteins placed by automatic annotation (unreviewed entries).

Sub-pathway: myo-inositol from D-glucose 6-phosphate
Step 2 of 2: inositol-phosphate phosphatase (EC 3.1.3.25). Genes: LAFE_0A04148G (A0A1G4M6M0), LAFE_0A04324G (A0A1G4M6Q3)
  a myo-inositol phosphate + H2O = myo-inositol + phosphate [RHEA:24056]
